Organism: Setaria italica
Source: MapMan bin assignment (PLAZA 5.0)

Component (1):
Seita.7G050100

Component (1):
Seita.7G200100

MapMan bin: RNA processing > RNA modification > tRNA methylation > TRM6-TRM61 tRNA adenosine-methyltransferase complex
Identifier: 16.5.7.1
Parent bin: RNA processing > RNA modification > tRNA methylation
Child terms with annotated genes: RNA processing > RNA modification > tRNA methylation > TRM6-TRM61 tRNA adenosine-methyltransferase complex > component TRM61 (1); RNA processing > RNA modification > tRNA methylation > TRM6-TRM61 tRNA adenosine-methyltransferase complex > component TRM6 (1)
